# Protein homeostasis > proteolysis > serine-type peptidase activities > S8-class protease (subtilisin) families > protease (SBT6.2)

Organism: Hordeum vulgare
Source: MapMan bin assignment (PLAZA 5.0)

Genes assigned to this bin (1):
- Horvu_MOREX_6H01G379400

Identifier: 19.4.2.1.7
Parent bin: Protein homeostasis > proteolysis > serine-type peptidase activities > S8-class protease (subtilisin) families
